UDP-alpha-D-xylose biosynthesis in Pterocles burchelli

Class: Nucleotide-sugar biosynthesis. Proteins placed by automatic annotation (unreviewed entries).

Sub-pathway: UDP-alpha-D-xylose from UDP-alpha-D-glucuronate
Step 1 of 1: UDP-glucuronate decarboxylase (EC 4.1.1.35). Genes: Uxs1 (PTEBUR_R05323, A0A7K5YP85)
  UDP-alpha-D-glucuronate + H(+) = UDP-alpha-D-xylose + CO2 [RHEA:23916]
